Cobalamine/B12 biosynthesis in Microbulbifer agarilyticus GP101

Genome GCF_001999945.1 (Gammaproteobacteria); 3 of 24 orthologous groups present.

- CysG, Uroporphyrinogen-III C-methyltransferase (COG0007; EC 2.1.1.107): Mag101_RS08520 (WP_077403490.1, 459 aa)
  uroporphyrinogen III + 2 S-adenosyl-L-methionine = precorrin-2 + 2 S-adenosyl-L-homocysteine + H(+)
- BtuR, ATP:corrinoid adenosyltransferase (COG2109; EC 2.5.1.17): Mag101_RS08460 (WP_077403460.1, 204 aa)
  (1) 2 cob(II)alamin + reduced [electron-transfer flavoprotein] + 2 ATP = 2 adenosylcob(III)alamin + 2 triphosphate + oxidized [electron-transfer flavoprotein] + 3 H(+). (2) 2 cob(II)yrinate a,c diamide + reduced [electron-transfer flavoprotein] + 2 ATP = 2 adenosylcob(III)yrinate a,c-diamide + 2 triphosphate + oxidized [electron-transfer flavoprotein] + 3 H(+)
- CobQ, Cobyric acid synthase (COG1492; EC 6.3.5.10): Mag101_RS08455 (WP_077403457.1, 501 aa)
  adenosylcob(III)yrinate a,c-diamide + 4 L-glutamine + 4 ATP + 4 H2O = adenosylcob(III)yrate + 4 L-glutamate + 4 ADP + 4 phosphate + 4 H(+)
Not found in this genome: CobF (COG2243), CobJ (COG1010), CobM (COG2875), CobK (COG2099), CobL (COG2241), CobL (COG2242), CobH (COG2082), CobB (COG1797), CobN (COG1429), CobT2 (COG4547), PduO (COG2096), CbiB (COG1270), CobY (COG2266), CobU (COG2087), CobS (COG0368), CbiK (COG4822), SirB (COG2138), CbiG (COG2073), CbiD (COG1903), CobT (COG2038), CbiZ (COG1865)
